Peptidoglycan biosynthesis in Megasphaera hominis
Subsystem of 159836.3 (emmamglass/ProbioticsAndWomensHealth), a genome-scale metabolic model of Megasphaera hominis. It holds 6 reactions and 11 genes.
The model file names no subsystems; reactions are grouped by the subsystem or pathway that their identifiers have in BiGG, VMH, KEGG or MetaCyc, so a group may be only a fragment of its pathway.
Identifiers like nmk:CHR53_12150 are KEGG genes, often of other species, which seem to stand in for this genome's matching genes.

- Bactoprenyl diphosphate + H2O → Phosphate + 2 H+ + Undecaprenylphosphate in the cytosol. Undecaprenyl-diphosphate phosphohydrolase (EC 3.6.1.27), encoded by nmk:CHR53_12150 or csh:Closa_2163 or bsia:CWD84_02240 or mhw:ACT01_04650.
- UDPMurAc(oyl-L-Ala-D-gamma-Glu-L-Lys-D-Ala-D-Ala) + Undecaprenylphosphate ⇌ MurAc(oyl-L-Ala-D-gamma-Glu-L-Lys-D-Ala-D-Ala)-diphospho- undecaprenol + UMP in the cytosol. Udpmurac(Oyl-L-Ala-D-Gamma-Glu-L-Lys-D-Ala-D-Ala):Undecaprenyl-Phosphate Phospho-N-Acetylmuramoyl-Pentapeptide-Transferase (EC 2.7.8.13), encoded by mhw:ACT01_00360.
- Undecaprenylphosphate + UDP-N-acetylmuramoyl-L-alanyl-D-glutamyl-6-carboxy-L-lysyl-D-alanyl- D-alanine ⇌ UMP + Undecaprenyl-diphospho-N-acetylmuramoyl-L-alanyl-D-glutamyl-meso-2-6-diaminopimeloyl-D-alanyl-D-alanine in the cytosol. Udp-N-Acetylmuramoyl-L-Alanyl-Gamma-D-Glutamyl-Meso-2,6-Diaminopimeloyl-D-Alanyl-D-Alanine:Undecaprenyl-Phosphate Phospho-N-Acetylmuramoyl-Pentapeptide-Transferase (EC 2.7.8.13), encoded by mhw:ACT01_00360.
- Undecaprenyl-diphospho-N-acetylmuramoyl-L-alanyl-D-glutamyl-meso-2-6-diaminopimeloyl-D-alanyl-D-alanine + UDP-N-acetylglucosamine ⇌ Undecaprenyl-diphospho-N-acetylmuramoyl--N-acetylglucosamine-L-ala-D-glu-meso-2-6-diaminopimeloyl-D-ala-D-ala + UDP in the cytosol. Udp-N-Acetyl-D-Glucosamine:Undecaprenyl-Diphospho-N-Acetylmuramoyl-L-Alanyl-Gamma-D-Glutamyl-Meso-2,6-Diaminopimeloyl-D-Alanyl-D-Alanine 4-Beta-N-Acetylglucosaminlytransferase (EC 2.4.1.227), encoded by mhw:ACT01_00350 or lxy:O159_16300.
- MurAc(oyl-L-Ala-D-gamma-Glu-L-Lys-D-Ala-D-Ala)-diphospho- undecaprenol + UDP-N-acetylglucosamine ⇌ Undecaprenyl-diphospho-N-acetylmuramoyl-(N-acetylglucosamine)-L-alanyl-gamma-D-glutamyl-L-lysyl-D-alanyl-D-alanine + UDP in the cytosol. Udp-N-Acetyl-D-Glucosamine:N-Acetyl-Alpha-D-Muramyl(Oyl-L-Ala-Gamma-D-Glu-L-Lys-D-Ala-D-Ala)-Diphosphoundecaprenol 4-Beta-N-Acetylglucosaminlytransferase (EC 2.4.1.227), encoded by mhw:ACT01_00350 or lxy:O159_16300.
- UDP-N-acetylmuramoyl-L-alanyl-D-glutamyl-L-lysine + ATP + Ala-Ala ⇌ UDP-N-acetylmuramoyl-L-alanyl-D-glutamyl-L-lysyl-D-alanyl-D-alanine + ADP + Phosphate + H+ in the cytosol. Udp-N-Acetylmuramoyl-L-Alanyl-D-Glutamyl-L-Lysine:Alanyl-D-Alanine Ligase (Adp-Forming) (EC 6.3.2.10), encoded by mhw:ACT01_00365 or hmo:HM1_1592 or slac:SKTS_14590 or halk:CUU95_12670.

Genes: mhw:ACT01_00350, lxy:O159_16300, nmk:CHR53_12150, csh:Closa_2163, bsia:CWD84_02240, mhw:ACT01_04650, mhw:ACT01_00365, hmo:HM1_1592, slac:SKTS_14590, halk:CUU95_12670, mhw:ACT01_00360